Lipopolysaccharide biosynthesis in Brucella haematophila
Subsystem of 419474.10 (emmamglass/ProbioticsAndWomensHealth), a genome-scale metabolic model of Brucella haematophila. It holds 19 reactions and 15 genes.
The model file names no subsystems; reactions are grouped by the subsystem or pathway that their identifiers have in BiGG, VMH, KEGG or MetaCyc, so a group may be only a fragment of its pathway.
Identifiers like doe:DENOEST_3102 are KEGG genes, often of other species, which seem to stand in for this genome's matching genes.

- Sedoheptulose7-phosphate <=> D-Glycero-D-manno-heptose7-phosphate in the cytosol. sedoheptulose 7-phosphate isomerase (EC 5.3.1.28), encoded by doe:DENOEST_3102.
- ATP + D-Glycero-D-manno-heptose7-phosphate <=> D-Glycero-D-manno-heptose1-7-bisphosphate + ADP + H+ in the cytosol. Atp:D-Glycero-Beta-D-Manno-Heptose 7-Phosphate 1-Phosphotransferase (EC 2.7.1.167), no gene assigned.
- H2O + D-Glycero-D-manno-heptose1-7-bisphosphate <=> Phosphate + D-Glycero-D-manno-heptose1-phosphate in the cytosol. D-Glycero-Beta-D-Manno-Heptose 1,7-Bisphosphate 7-Phosphohydrolase (EC 3.1.3.82), no gene assigned.
- D-Glycero-D-manno-heptose1-phosphate + ATP => ADP-D-glycero-D-manno-heptose + PPi in the cytosol. Atp:D-Glycero-Beta-D-Manno-Heptose 1-Phosphate Adenylyltransferase (EC 2.7.7.70), no gene assigned.
- ADP-D-glycero-D-manno-heptose <=> ADP-L-glycero-D-manno-heptose in the cytosol. ADP-D-glycero-D-manno-heptose 6-epimerase (EC 5.1.3.20), no gene assigned.
- Sedoheptulose7-phosphate <=> (5R)-5-[(1R)-1-hydroxy-2-(phosphonatooxy)ethyl]-alpha-D-lyxopyranose in the cytosol. D-glycero-alpha-D-manno-heptose 7-phosphate aldose-ketose-isomerase (EC 5.3.1.28), encoded by doe:DENOEST_3102.
- H2O + UDP-2,3-bis(3-hydroxytetradecanoyl)glucosamine => 2 H+ + UMP + Lipid X in the cytosol. Udp-2,3-Diacylglucosamine Pyrophosphatase (EC 3.6.1.54), encoded by cpb:Cphamn1_2224.
- UDP-2,3-bis(3-hydroxytetradecanoyl)glucosamine + Lipid X <=> Lipid A disaccharide + UDP in the cytosol. Udp-2,3-Bis(3-Hydroxytetradecanoyl)Glucosamine:2,3-Bis-(3-Hydroxytetradecanoyl)-Alpha-D-Glucosaminyl-1-Phosphate 2,3-Bis(3-Hydroxytetradecanoyl)-Glucosaminyltransferase (EC 2.4.1.182), encoded by hmc:HYPMC_2860 or bvl:BF3285c1_1961 or bacc:BRDCF_p905.
- ATP + Lipid A disaccharide <=> ADP + H+ + Lipid IV(A) in the cytosol. Lipid-A 4'-Kinase (EC 2.7.1.130), encoded by bvl:BF3285c2_0890 or vei:Veis_4893.
- Lipid IV(A) + CMP-KDO <=> KDO-lipid IV(A) + CMP + H+ in the cytosol. Cmp-3-Deoxy-D-Manno-Oct-2-Ulosonate:Lipid Iva 3-Deoxy-D-Manno-Oct-2-Ulosonate Transferase (EC 2.4.99.12), encoded by oan:Oant_3046 or hni:W911_10755.
- CMP-KDO + KDO-lipid IV(A) <=> kdo2-lipid iva + CMP + H+ in the cytosol. Cmp-3-Deoxy-D-Manno-Oct-2-Ulosonate:(Kdo)-Lipid Iva 3-Deoxy-D-Manno-Oct-2-Ulosonate Transferase (EC 2.4.99.13), encoded by oan:Oant_3046 or hni:W911_10755.
- kdo2-lipid iva + Dodecanoyl-ACP <=> Lauroyl-KDO2-lipid IV(A) + ACP in the cytosol. LAUROYLACYLTRAN-RXN (EC 2.3.1.-, 2.3.1.241), encoded by brj:BKD03_06700.
- kdo2-lipid a + ACP <=> Lauroyl-KDO2-lipid IV(A) + Myristoyl-ACP in the cytosol. Endotoxin Synthesis (myristoyl transferase) (EC 2.3.1.-), no gene assigned.
- UDP-N-acetylglucosamine + H+ + HMA <=> UDP-3-O-(beta-hydroxymyristoyl)-N-acetylglucosamine + ACP in the cytosol. (R)-3-Hydroxytetradecanoly-[Acyl-Carrier-Protein]:Udp-N-Acetyl-Glucosamine 3-O-(3-Hydroxytetradecanoyl)Transferase (EC 2.3.1.129), encoded by oan:Oant_2039.
- H2O + UDP-3-O-(beta-hydroxymyristoyl)-N-acetylglucosamine <=> UDP-3-O-(beta-hydroxymyristoyl)-D-glucosamine + Acetate in the cytosol. LpxC deacetylase (EC 3.5.1.108), encoded by oan:Oant_1751.
- UDP-2,3-bis(3-hydroxytetradecanoyl)glucosamine + ACP <=> UDP-3-O-(beta-hydroxymyristoyl)-D-glucosamine + HMA in the cytosol. (3R)-3-Hydroxymyristoyl-[Acyl-Carrier Protein]:Udp-3-O-[(3R)-3-Hydroxymyristoyl]-Alpha-D-Glucosamine N-Acetyltransferase (EC 2.3.1.191), encoded by oah:DR92_1529.
- D-Arabinose5-phosphate + H2O + Phosphoenolpyruvate => 3-Deoxy-D-manno-octulosonate8-phosphate + Phosphate in the cytosol. 2-Dehydro-3-deoxy-D-octonate-8-phosphate (EC 2.5.1.55, 4.1.2.16), encoded by oan:Oant_2055.
- H2O + 3-Deoxy-D-manno-octulosonate8-phosphate => Phosphate + KDO in the cytosol. 3-Deoxy-D-manno-octulosonate-8-phosphate 8-phosphohydrolase (EC 3.1.3.45), no gene assigned.
- KDO + CTP => CMP-KDO + PPi + H+ in the cytosol. CTP:3-deoxy-D-manno-octulosonate cytidylyltransferase (EC 2.7.7.38), encoded by oan:Oant_0017.

Genes: hmc:HYPMC_2860, bvl:BF3285c1_1961, bacc:BRDCF_p905, doe:DENOEST_3102, oan:Oant_3046, hni:W911_10755, brj:BKD03_06700, oan:Oant_2039, cpb:Cphamn1_2224, oan:Oant_2055, bvl:BF3285c2_0890, vei:Veis_4893, oan:Oant_0017, oan:Oant_1751, oah:DR92_1529